MapMan bin: Photosynthesis > photophosphorylation > ATP synthase complex > assembly > assembly factor (CGL160)
Species: Dioscorea dumetorum
Database: MapMan bin assignment (PLAZA 5.0)
Identifier: 1.1.9.3.1
Parent bin: Photosynthesis > photophosphorylation > ATP synthase complex > assembly

Genes assigned to this bin (1):
- DDU879G0244
